Carbon fixation in photosynthetic organisms - Nocardia terpenica
KEGG pathway ntp00710
Organism: Nocardia terpenica (Prokaryotes > Bacteria > Actinomycetota > Nocardia)
Derived from the reference map by orthology, which does not show that the pathway is active here.
Class: Metabolism > Energy metabolism

Reductive pentose phosphate cycle (Calvin cycle) (module M00165, complete in this genome):
Step 1: CO2 + D-Ribulose 1,5-bisphosphate => 3-Phospho-D-glycerate. D-Ribulose 1,5-bisphosphate + CO2 + H2O <=> 2 3-Phospho-D-glycerate (R00024, EC 4.1.1.39). Catalysed by ribulose-bisphosphate carboxylase large chain: rbcL (CRH09_17990); ribulose-bisphosphate carboxylase small chain: CRH09_17995.
Step 2: 3-Phospho-D-glycerate => 3-Phospho-D-glyceroyl phosphate. ATP + 3-Phospho-D-glycerate <=> ADP + 3-Phospho-D-glyceroyl phosphate (R01512, EC 2.7.2.3). Catalysed by phosphoglycerate kinase: pgk (CRH09_22215).
Step 3: 3-Phospho-D-glyceroyl phosphate => D-Glyceraldehyde 3-phosphate. D-Glyceraldehyde 3-phosphate + Orthophosphate + NAD+ <=> 3-Phospho-D-glyceroyl phosphate + NADH + H+ (R01061, EC 1.2.1.12). Catalysed by glyceraldehyde 3-phosphate dehydrogenase (phosphorylating): gap (CRH09_22220).
Step 4: D-Glyceraldehyde 3-phosphate <=> Glycerone phosphate (R01015, EC 5.3.1.1). Catalysed by triosephosphate isomerase (TIM): CRH09_14740, CRH09_22210.
Step 5: D-Glyceraldehyde 3-phosphate + Glycerone phosphate => D-Fructose 1,6-bisphosphate. D-Fructose 1,6-bisphosphate <=> Glycerone phosphate + D-Glyceraldehyde 3-phosphate (R01068, EC 4.1.2.13). Catalysed by fructose-bisphosphate aldolase, class II: CRH09_37320, CRH09_37920.
Step 6: D-Fructose 1,6-bisphosphate => D-Fructose 6-phosphate. D-Fructose 1,6-bisphosphate + H2O <=> D-Fructose 6-phosphate + Orthophosphate (R00762, EC 3.1.3.11). Catalysed by fructose-1,6-bisphosphatase I / sedoheptulose-1,7-bisphosphatase: CRH09_18005; fructose-1,6-bisphosphatase II: glpX (CRH09_33825).
Step 7: D-Fructose 6-phosphate + D-Glyceraldehyde 3-phosphate <=> D-Erythrose 4-phosphate + D-Xylulose 5-phosphate (R01067, EC 2.2.1.1). Catalysed by transketolase: CRH09_22125.
Step 8: D-Erythrose 4-phosphate + Glycerone phosphate => Sedoheptulose 1,7-bisphosphate. Sedoheptulose 1,7-bisphosphate <=> Glycerone phosphate + D-Erythrose 4-phosphate (R01829, EC 4.1.2.13). Catalysed by fructose-bisphosphate aldolase, class II: CRH09_37320, CRH09_37920.
Step 9: From the product of step 7: D-Erythrose 4-phosphate + D-Fructose 6-phosphate => Sedoheptulose 7-phosphate + D-Glyceraldehyde 3-phosphate. Sedoheptulose 7-phosphate + D-Glyceraldehyde 3-phosphate <=> D-Erythrose 4-phosphate + D-Fructose 6-phosphate (R08575, EC 2.2.1.2). Catalysed by transaldolase: tal (CRH09_22130).
Step 10: From the product of step 8: Sedoheptulose 1,7-bisphosphate => Sedoheptulose 7-phosphate. Sedoheptulose 1,7-bisphosphate + H2O <=> Sedoheptulose 7-phosphate + Orthophosphate (R01845, EC 3.1.3.11, 3.1.3.37). Catalysed by fructose-1,6-bisphosphatase I / sedoheptulose-1,7-bisphosphatase: CRH09_18005.
Step 11: Sedoheptulose 7-phosphate + D-Glyceraldehyde 3-phosphate <=> D-Ribose 5-phosphate + D-Xylulose 5-phosphate (R01641, EC 2.2.1.1). Catalysed by transketolase: CRH09_22125.
Step 12: D-Ribose 5-phosphate <=> D-Ribulose 5-phosphate (R01056, EC 5.3.1.6). Catalysed by ribose 5-phosphate isomerase B: CRH09_09855, CRH09_14750, CRH09_28030.
Step 13: From the product of step 11: D-Xylulose 5-phosphate => D-Ribulose 5-phosphate. D-Ribulose 5-phosphate <=> D-Xylulose 5-phosphate (R01529, EC 5.1.3.1). Catalysed by ribulose-phosphate 3-epimerase: rpe (CRH09_22345).
Step 14: D-Ribulose 5-phosphate => D-Ribulose 1,5-bisphosphate. ATP + D-Ribulose 5-phosphate <=> ADP + D-Ribulose 1,5-bisphosphate (R01523, EC 2.7.1.19). Catalysed by phosphoribulokinase: CRH09_18010.

CAM (Crassulacean acid metabolism), dark (module M00168, complete in this genome):
Step 1: Phosphoenolpyruvate + CO2 => Oxaloacetate. Orthophosphate + Oxaloacetate <=> H2O + Phosphoenolpyruvate + CO2 (R00345, EC 4.1.1.31). Catalysed by phosphoenolpyruvate carboxylase: CRH09_24670.
Step 2: Oxaloacetate => (S)-Malate. (S)-Malate + NAD+ <=> Oxaloacetate + NADH + H+ (R00342, EC 1.1.1.37). Catalysed by malate dehydrogenase: CRH09_22675.

Further reactions:
  Pyruvate => Phosphoenolpyruvate. ATP + Pyruvate + Orthophosphate <=> AMP + Phosphoenolpyruvate + Diphosphate (R00206, EC 2.7.9.1). Catalysed by pyruvate, orthophosphate dikinase: CRH09_04690.

Compounds on the reference map, across all species:
H2O; CO2; Pyruvate; Oxaloacetate; L-Alanine; L-Aspartate; Phosphoenolpyruvate; D-Fructose 6-phosphate; Glycerone phosphate; D-Ribose 5-phosphate; D-Glyceraldehyde 3-phosphate; (S)-Malate; 3-Phospho-D-glycerate; D-Ribulose 5-phosphate; D-Xylulose 5-phosphate; 3-Phospho-D-glyceroyl phosphate; D-Erythrose 4-phosphate; D-Fructose 1,6-bisphosphate; Sedoheptulose 1,7-bisphosphate; D-Ribulose 1,5-bisphosphate; Sedoheptulose 7-phosphate

Modules complete in this genome:
  CAM (Crassulacean acid metabolism), dark (M00168)
  Reductive pentose phosphate cycle (Calvin cycle) (M00165)

Related pathways:
  Glycolysis / Gluconeogenesis; Phenylalanine, tyrosine and tryptophan biosynthesis; Glyoxylate and dicarboxylate metabolism; Other carbon fixation pathways
